MapMan bin: Protein biosynthesis > ribosome biogenesis > small ribosomal subunit (SSU) > SSU proteome > component RPS24
Species: Anthoceros agrestis
Database: MapMan bin assignment (PLAZA 5.0)
Identifier: 17.1.3.1.25
Parent bin: Protein biosynthesis > ribosome biogenesis > small ribosomal subunit (SSU) > SSU proteome

Genes assigned to this bin (3):
- AagrBONN_evm.TU.Sc2ySwM_228.1645
- AagrBONN_evm.TU.Sc2ySwM_344.3996
- AagrBONN_evm.TU.Sc2ySwM_368.1711
